Organism: Hordeum vulgare
Source: MapMan bin assignment (PLAZA 5.0)

Genes assigned to this bin (1):
- Horvu_MOREX_2H01G344400

MapMan bin: Protein biosynthesis > mRNA quality control > NMD Nonsense-Mediated Decay > effector protein (UPF1)
Identifier: 17.3.2.3
Parent bin: Protein biosynthesis > mRNA quality control > NMD Nonsense-Mediated Decay
